Organism: Daucus carota
Source: MapMan bin assignment (PLAZA 5.0)

Genes assigned to this bin (1):
- DCAR_023295

MapMan bin: Cell cycle organisation > germline development > gamete fusion > gamete adhesion factor (GEX2)
Identifier: 13.7.2.3
Parent bin: Cell cycle organisation > germline development > gamete fusion
